A KEGG organism pathway
Organism: Salinispora arenicola (Prokaryotes > Bacteria > Actinomycetota > Salinispora)
Projected from a reference pathway through KEGG orthologs, so not all of it need apply to this organism.

## Reactions
* Anthraniloyl-CoA => 2-Methylquinolin-4-ol. Anthraniloyl-CoA + 2 Malonyl-CoA <=> 2-Methylquinolin-4-ol + 3 CO2 + 3 CoA (R12049, EC 2.3.1.-). Catalysed by acyl carrier protein: Sare_3012, Sare_3622, Sare_2679, Sare_0487, Sare_1051, Sare_3057, Sare_3062.
* Phosphoenolpyruvate <=> 3-Phosphonopyruvate (R00661, EC 5.4.2.9). Catalysed by phosphoenolpyruvate phosphomutase: Sare_1956.
* L-Aspartate => (2S)-2-Nitrobutanedioate. L-Aspartate + 3 NADPH + 3 H+ + 3 Oxygen <=> (2S)-2-Nitrobutanedioate + 3 NADP+ + 4 H2O (R12907, EC 1.14.13.248). Catalysed by L-aspartate N-monooxygenase (nitrosuccinate-forming): Sare_1050.
* O-Phospho-L-serine => N-[(2S)-2-Amino-2-carboxyethyl]-L-glutamate. O-Phospho-L-serine + L-Glutamate <=> N-[(2S)-2-Amino-2-carboxyethyl]-L-glutamate + Orthophosphate (R11705, EC 2.5.1.140). Catalysed by N-(2-amino-2-carboxyethyl)-L-glutamate synthase: Sare_0366.

The pathway described above: Biosynthesis of various antibiotics - Salinispora arenicola
KEGG pathway saq00998
Class: Metabolism > Biosynthesis of other secondary metabolites
